Molybdopterin biosynthesis in Nakamurella multipartita DSM 44233

Class: Cofactor biosynthesis. Proteins placed by automatic annotation (unreviewed entries).

Member: molybdopterin molybdotransferase (EC 2.10.1.1). Genes: Namu_4643 (C8X7R7), Namu_4830 (C8X907)
  adenylyl-molybdopterin + molybdate = Mo-molybdopterin + AMP + H(+) [RHEA:35047]
Member: GTP 3',8-cyclase (EC 4.1.99.22). Genes: moaA (Namu_4751, C8X824)
  GTP + AH2 + S-adenosyl-L-methionine = (8S)-3',8-cyclo-7,8-dihydroguanosine 5'-triphosphate + 5'-deoxyadenosine + L-methionine + A + H(+) [RHEA:49576]
Member: cyclic pyranopterin monophosphate synthase (EC 4.6.1.17). Genes: moaC (Namu_4766, C8X8U4)
  (8S)-3',8-cyclo-7,8-dihydroguanosine 5'-triphosphate = cyclic pyranopterin phosphate + diphosphate [RHEA:49580]
